# lipid metabolism > lipid degradation > lysophospholipases

Organism: Eucalyptus grandis
Source: MapMan bin assignment (MapMan 3, Phytozome 201)

Genes assigned to this bin (4):
LOC104418922, LOC104443916, LOC104420540, LOC104449804

Further genes annotated to more specific terms (33):
- EUGRSUZ_C00294
- EUGRSUZ_C00463
- EUGRSUZ_C00515
- EUGRSUZ_G00408
- EUGRSUZ_G00410
- EUGRSUZ_G00543
- EUGRSUZ_H03967
- LOC104419611 (phospholipase D delta)
- LOC104419612 (phospholipase D delta)
- LOC104419613 (phospholipase D delta)
- LOC104419614 (phospholipase D delta)
- LOC104420589 (glycerophosphodiester phosphodiesterase GDPD6)
- LOC104423030 (phospholipase D alpha 4)
- LOC104423156 (acyl-protein thioesterase 1)
- LOC104429951 (phospholipase A2-alpha)
- LOC104433711 (glycerophosphodiester phosphodiesterase GDPD1, chloroplastic)
- LOC104436212 (phospholipase A2-alpha)
- LOC104436234 (phospholipase A2-alpha)
- LOC104436651 (acyl-protein thioesterase 2)
- LOC104437037 (phospholipase D alpha 1)
- LOC104438541 (phospholipase D alpha 1)
- LOC104438830 (glycerophosphodiester phosphodiesterase GDPDL6)
- LOC104449783 (glycerophosphodiester phosphodiesterase GDPD4)
- LOC104450554 (phospholipase D alpha 1)
- LOC104452125 (glycerophosphodiester phosphodiesterase GDPDL3)
- LOC104455739 (glycerophosphodiester phosphodiesterase GDPD6)
- XM_030622087.1
- XM_030623094.1
- XM_030630208.1
- XM_030632640.1
- XM_030645644.1
- XM_030647424.1
- XM_030653908.1

Identifier: 11.9.3
Parent bin: lipid metabolism > lipid degradation
Child terms with annotated genes: lipid metabolism > lipid degradation > lysophospholipases > phospholipase D (16); lipid metabolism > lipid degradation > lysophospholipases > carboxylesterase (3); lipid metabolism > lipid degradation > lysophospholipases > glycerophosphodiester phosphodiesterase (8); lipid metabolism > lipid degradation > lysophospholipases > phospholipase A2 (6)
